Nucleotide salvage pathway in Acidobacterium ailaaui PMMR2
Subsystem of AGORA2 Acidobacterium ailaaui PMMR2, a genome-scale metabolic model of Acidobacterium ailaaui PMMR2, version 2.01. It holds 4 reactions and 3 genes.

1. Adenine Phosphoribosyltransferase, EC 2.4.2.7, 2.4.2.8
   Adenine + 5-Phospho-alpha-D-ribose 1-diphosphate => AMP + Diphosphate  (cytosol)
   Genes: N655_RS0110660
   Rhea 16612; KEGG R00190; MetaNetX MNXR95482

2. Guanine Phosphoribosyltransferase, EC 2.4.2.22, 2.4.2.7, 2.4.2.8
   Guanine + 5-Phospho-alpha-D-ribose 1-diphosphate => GMP + Diphosphate  (cytosol)
   Genes: N655_RS0111280
   Rhea 25427; KEGG R01229; MetaNetX MNXR100409

3. Hypoxanthine Phosphoribosyltransferase (Hypoxanthine), EC 2.4.2.8
   Hypoxanthine + 5-Phospho-alpha-D-ribose 1-diphosphate => IMP + Diphosphate  (cytosol)
   Genes: N655_RS0111280
   Rhea 17976; KEGG R01132; MetaNetX MNXR100752

4. uracil phosphoribosyltransferase, EC 2.4.2.9
   5-Phospho-alpha-D-ribose 1-diphosphate + uracil => Diphosphate + UMP  (cytosol)
   Genes: N655_RS0109545 and N655_RS0109545
   KEGG R00966; MetaNetX MNXR105142

Genes: N655_RS0110660, N655_RS0111280, N655_RS0109545